Tetrahydrofolate interconversion in Nesterenkonia natronophila

Class: One-carbon metabolism. Proteins placed by automatic annotation (unreviewed entries).

Member: glycine hydroxymethyltransferase (EC 2.1.2.1). Genes: glyA (D3250_07890, A0A3A4F1W7)
  (6R)-5,10-methylene-5,6,7,8-tetrahydrofolate + glycine + H2O = (6S)-5,6,7,8-tetrahydrofolate + L-serine [RHEA:15481]
Member: methylenetetrahydrofolate reductase (NADH) (EC 1.5.1.54); methylenetetrahydrofolate reductase [NAD(P)H] (EC 1.5.1.20). Genes: D3250_00950 (A0A3A4F2D4)
  (6S)-5-methyl-5,6,7,8-tetrahydrofolate + NAD(+) = (6R)-5,10-methylene-5,6,7,8-tetrahydrofolate + NADH + H(+) [RHEA:19821]
Member: formate--tetrahydrofolate ligase (EC 6.3.4.3). Genes: fhs (D3250_05885, A0A3A4F8Y4)
  (6S)-5,6,7,8-tetrahydrofolate + formate + ATP = (6R)-10-formyltetrahydrofolate + ADP + phosphate [RHEA:20221]
Member: methylenetetrahydrofolate dehydrogenase (NADP(+)) (EC 1.5.1.5); methenyltetrahydrofolate cyclohydrolase (EC 3.5.4.9). Genes: folD (D3250_07885, A0A3A4F2E2)
  (6R)-5,10-methylene-5,6,7,8-tetrahydrofolate + NADP(+) = (6R)-5,10-methenyltetrahydrofolate + NADPH [RHEA:22812]
  (6R)-5,10-methenyltetrahydrofolate + H2O = (6R)-10-formyltetrahydrofolate + H(+) [RHEA:23700]
